MapMan bin: Amino acid metabolism > aspartate group amino acid biosynthesis > aspartate-derived amino acids > methionine > L-homocysteine S-methyltransferase activities
Species: Solanum lycopersicum
Database: MapMan bin assignment (MapMan store resource 539)
Identifier: 4.2.2.6.2
Parent bin: Amino acid metabolism > aspartate group amino acid biosynthesis > aspartate-derived amino acids > methionine
Child terms with annotated genes: Amino acid metabolism > aspartate group amino acid biosynthesis > aspartate-derived amino acids > methionine > L-homocysteine S-methyltransferase activities > methyl-tetrahydrofolate-dependent methionine synthase (2)

Amino acid metabolism > aspartate group amino acid biosynthesis > aspartate-derived amino acids > methionine > L-homocysteine S-methyltransferase activities > methyl-tetrahydrofolate-dependent methionine synthase (2):
ER69, LOC101250617
